Organism: Zoysia japonica ssp. nagirizaki
Source: MapMan bin assignment (PLAZA 5.0)

Genes assigned to this bin (38):
Zjn_sc00002.1.g01590.1.am.mk, Zjn_sc00002.1.g01810.1.am.mk, Zjn_sc00002.1.g01820.1.sm.mkhc, Zjn_sc00003.1.g00650.1.sm.mk, Zjn_sc00009.1.g04510.1.sm.mkhc, Zjn_sc00012.1.g00430.1.am.mk, Zjn_sc00012.1.g04690.1.sm.mkhc, Zjn_sc00015.1.g06600.1.am.mk, Zjn_sc00015.1.g06620.1.sm.mk, Zjn_sc00016.1.g02120.1.sm.mk, Zjn_sc00017.1.g04780.1.am.mk, Zjn_sc00018.1.g00970.1.sm.mk, Zjn_sc00020.1.g02610.1.am.mk, Zjn_sc00026.1.g00900.1.am.mk, Zjn_sc00029.1.g03470.1.am.mkhc, Zjn_sc00034.1.g05120.1.sm.mkhc, Zjn_sc00036.1.g02870.1.am.mk, Zjn_sc00037.1.g00700.1.sm.mk, Zjn_sc00047.1.g00400.1.am.mkhc, Zjn_sc00054.1.g00030.1.sm.mk, Zjn_sc00055.1.g00530.1.sm.mkhc, Zjn_sc00055.1.g00540.1.am.mkhc, Zjn_sc00055.1.g00550.1.am.mkhc, Zjn_sc00055.1.g00560.1.sm.mkhc, Zjn_sc00070.1.g00720.1.am.mk,
Zjn_sc00073.1.g00150.1.sm.mkhc, Zjn_sc00078.1.g01660.1.am.mk, Zjn_sc00078.1.g01700.1.sm.mk, Zjn_sc00092.1.g00200.1.sm.mkhc, Zjn_sc00092.1.g00220.1.am.mk, Zjn_sc00115.1.g00840.1.sm.mk, Zjn_sc00115.1.g00850.1.am.mk, Zjn_sc00130.1.g00410.1.am.mk, Zjn_sc00130.1.g00430.1.sm.mk, Zjn_sc00130.1.g00440.1.sm.mk, Zjn_sc00130.1.g00450.1.am.mk, Zjn_sc00503.1.g00010.1.am.mk, Zjn_sc05275.1.g00010.1.sm.mk

MapMan bin: Solute transport > carrier-mediated transport > TOC superfamily > sugar efflux transporter (SWEET)
Identifier: 24.2.6.1
Parent bin: Solute transport > carrier-mediated transport > TOC superfamily
